# Vesicle trafficking > post-Golgi trafficking > vesicle tethering > Golgin-mediated tethering > golgin (GRIP)

Organism: Gossypium hirsutum
Source: MapMan bin assignment (PLAZA 5.0)

Genes assigned to this bin (2):
- Gohir.D10G089000
- Gohir.A10G099100

Identifier: 22.3.4.10.1
Parent bin: Vesicle trafficking > post-Golgi trafficking > vesicle tethering > Golgin-mediated tethering
